phytochromobilin biosynthesis

Organism: Eucalyptus grandis
Source: EgrandisCyc enzyme list, placed on PMN pathways by enzyme name (computationally predicted pathway/genome database)

Steps:
1. protoheme + 3 dioxygen + 6 reduced ferredoxin [iron-sulfur] cluster + 8 H+ => biliverdin-IX-α + Fe2+ + carbon monoxide + 6 oxidized ferredoxin [iron-sulfur] cluster + 3 H2O (EC 1.14.15.20; RXN-17523)
   enzyme: heme oxygenase, encoded by Eucgr.F02368, Eucgr.C01176, Eucgr.C04219
2. biliverdin-IX-α + 2 reduced ferredoxin [iron-sulfur] cluster + 2 H+ => (3Z)-phytochromobilin + 2 oxidized ferredoxin [iron-sulfur] cluster (EC 1.3.7.4; 1.3.7.4-RXN)
   enzyme: phytochromobilin:ferredoxin oxidoreductase, encoded by Eucgr.G00240, Eucgr.G00241, Eucgr.G00239, Eucgr.J00724
3. (3Z)-phytochromobilin => (3E)-phytochromobilin (EC 5.2.1; RXN-13968)
   no enzyme is linked to this step in the database

Genes (7): Eucgr.F02368, Eucgr.C01176, Eucgr.C04219, Eucgr.G00240, Eucgr.G00241, Eucgr.G00239, Eucgr.J00724

Identifier: PWY-7170
Pathway class: Cofactor, Carrier, and Vitamin Biosynthesis
Linked pathways: protoheme -> heme b biosynthesis I (aerobic)
Evidence in the reference record: experimental
References: PMID 16428602

Summary (from the reference record of this pathway):
Phytochromes are photoreceptors that respond to red and far-red light in photosynthetic organisms. Phytochromes are dimeric proteins with each monomer covalently attached with a bilin chromophore [PMID 16387836, 20534495]. The plant bilin chromophore (3E)-phytochromobilin is synthesized from heme in the chloroplast. The assembly of phytochrome occurs in the cytoplasm. The committed step in phytochromobilin biosynthesis is catalyzed by heme oxygenase (HO). Although HOs with other regiospecificities were known from bacteria and insects, the Arabidopsis HOs were shown to only produce biliverdin (BV) IXalpha isomer from heme [PMID 19860740]. BV is subsequently reduced in plants to (3Z)- and (3E)-phytochromobilin [PMID 7744741]. It's not clear whether the isomerization of (3Z) to (3E)-phytochromobilin is enzyme catalyzed or spontaneous. Different BV reductases with unique double bond specificities found in different organisms divert BV to distinct end products, such as bilirubin in mammals, phycocyanobilin and phycoerythrobilin in cyanobacteria and red algae, and phytochromobilin in plants and green algae [PMID 11283349].
